Organism: Chlamydomonas reinhardtii
Source: ChlamyCyc 9.0 (computationally predicted pathway/genome database)

Reactions in order:
1. oxaloacetate + acetyl-CoA + H2O => H+ + citrate + coenzyme A (EC 2.3.3.16, 2.3.3.1)
   enzyme: citrate synthase, encoded by Cre03.g149100, Cre12.g514750; evidence: computational
   follows step 6
2. citrate <=> cis-aconitate + H2O (EC 4.2.1.3)
   enzyme: citrate hydro-lyase (cis-aconitate-forming), encoded by Cre01.g042750; evidence: computational
3. cis-aconitate + H2O <=> D-threo-isocitrate (EC 4.2.1.3)
   enzyme: cis-aconitate hydratase, encoded by Cre01.g042750; evidence: computational
4. D-threo-isocitrate <=> glyoxylate + succinate (EC 4.1.3.1)
   enzyme: isocitrate lyase, encoded by Cre06.g282800; evidence: computational
5. acetyl-CoA + H2O + glyoxylate => H+ + (S)-malate + coenzyme A (EC 2.3.3.9)
   enzyme: malate synthase A, encoded by Cre03.g144807; evidence: computational
6. (S)-malate + NAD+ <=> H+ + oxaloacetate + NADH (EC 1.1.1.37)
   enzyme: malate dehydrogenase, encoded by Cre06.g268750, Cre12.g483950, Cre03.g194850, Cre10.g423250, Cre17.g744597, Cre02.g145800; evidence: computational

Genes (11): Cre03.g149100, Cre12.g514750, Cre01.g042750, Cre06.g282800, Cre03.g144807, Cre06.g268750, Cre12.g483950, Cre03.g194850, Cre10.g423250, Cre17.g744597, Cre02.g145800

The pathway described above is: glyoxylate cycle

Identifier: GLYOXYLATE-BYPASS
Synonyms: glyoxylate bypass; glyoxylate shunt
Pathway class: Generation of Precursor Metabolite and Energy
Part of: superpathway of glyoxylate cycle and fatty acid degradation
Linked pathways: acetyl-CoA -> pyruvate decarboxylation to acetyl CoA
Evidence: computational

Summary:
Supporting evidence for this pathway in Chlamydomonas reinhardtii: Enzyme(s) that catalyzes one or more of the key reactions in this pathway were predicted in Chlamydomonas reinhardtii.

Summary from MetaCyc:

The glyoxylate cycle is a sequence of anaplerotic reactions (reactions that form metabolic intermediates for biosynthesis) that enables an organism to use substrates that enter central carbon metabolism at the level of acetyl-CoA as the sole carbon source. Such substrates include fatty acids, alcohols, and esters (often the products of fermentation), as well as waxes, alkenes, and methylated compounds. The pathway does not occur in vertebrates, but it is found in plants and certain bacteria, fungi, and invertebrates.

The pathway is essentially a modified version of the TCA cycle I (prokaryotic) that bypasses those steps in the cycle that lead to a loss of CO2. Acetyl-CoA enters the cycle at two steps, but no carbon escapes it in the form of CO2.

The glyoxylate cycle uses a two-step bypass. One key enzyme, isocitrate lyase (EC 4.1.3.1), converts D-threo-isocitrate to form succinate and glyoxylate. A second key enzyme, malate synthase (EC 2.3.3.9), condenses glyoxylate and a second molecule of acetyl-CoA to form (S)-malate. The subsequent oxidation of malate regenerates the initial acetyl-CoA acceptor molecule of the TCA cycle, oxaloacetate. Thus, the succinate that was formed by isocitrate lyase (EC 4.1.3.1) can be withdrawn from the cycle and used for cell carbon biosynthesis.

The pathway was originally discovered in bacteria [PMID 13430766], but later was found to operate in some eukaryotic organisms as well. In plants the cycle is invovled in the metabolism of storage oils during germination of seeds. The cycle also operates in developing eggs of nematodes, where it converts triacylglycerols to carbohydrates [PMID 627278].

In Escherichia coli the pathway is active when growth on 2 carbon compounds requires conservation of 4 carbon TCA intermediates. Two acetyl-CoA are taken up per turn. The glyoxylate cycle is repressed during growth on glucose and induced by growth on acetate [PMID 2512996, 6378912, 6389540, 6329757].

It should be noted that some organisms possess alternative pathways that convert acetyl-CoA to 4 carbon biosynthetic intermediates, such as the ethylmalonyl-CoA pathway and the methylaspartate cycle.
